Pathway: Base excision repair - Oligella ureolytica
KEGG pathway oue03410
Organism: Oligella ureolytica (Prokaryotes > Bacteria > Betaproteobacteria > Oligella)
The steps and any description are KEGG's general ones. This genome's genes are matched to them by orthology.
Class: Genetic Information Processing > Replication and repair

Base excision repair (BER) is the predominant DNA damage repair pathway for the processing of small base lesions, derived from oxidation and alkylation damages. BER is normally defined as DNA repair initiated by lesion-specific DNA glycosylases and completed by either of the two sub-pathways: short-patch BER where only one nucleotide is replaced and long-patch BER where 2-13 nucleotides are replaced. Each sub-pathway of BER relies on the formation of protein complexes that assemble at the site of the DNA lesion and facilitate repair in a coordinated fashion. This process of complex formation appears to provide an increase in specificity and efficiency to the BER pathway, thereby facilitating the maintenance of genome integrity by preventing the accumulation of highly toxic repair intermediates.

Genes
- nth (I6G29_11645): endonuclease III [K10773; EC 3.2.2.-, 4.2.99.18]
- ung (I6G29_13495): uracil-DNA glycosylase [K03648; EC 3.2.2.27]
- mutY (I6G29_09630): A/G-specific adenine glycosylase [K03575; EC 3.2.2.31]
- mutM (I6G29_04535): bifunctional DNA-formamidopyrimidine glycosylase/DNA-(apurinic or apyrimidinic site) lyase [K10563; EC 3.2.2.23, 4.2.99.18]
- I6G29_11830: DNA-3-methyladenine glycosylase 2 family protein [K01247; EC 3.2.2.21]
- I6G29_02410: hypothetical protein [K21929; EC 3.2.2.27]
- xth (I6G29_09545): exodeoxyribonuclease III [K01142; EC 3.1.11.2]
- xth (I6G29_12095): exodeoxyribonuclease III [K01142; EC 3.1.11.2]
- polA (I6G29_12695): DNA polymerase I [K02335; EC 2.7.7.7]
- recJ (I6G29_13420): single-stranded-DNA-specific exonuclease RecJ [K07462; EC 3.1.-.-]
- ligA (I6G29_02390): NAD-dependent DNA ligase LigA [K01972; EC 6.5.1.2]
